Organism: Rhizoctonia solani 123E. Proteins placed by automatic annotation (unreviewed entries).

Sub-pathway: dUMP from dCTP (dUTP route)
Step 2 of 2: dUTP diphosphatase (EC 3.6.1.23). Genes: V565_067690 (A0A074SLX6)
  dUTP + H2O = dUMP + diphosphate + H(+) [RHEA:10248]

Pathway: dUMP biosynthesis (pyrimidine metabolism) in Rhizoctonia solani 123E.
